L-serine biosynthesis in Algoriphagus yeomjeoni

Class: Amino-acid biosynthesis. Proteins placed by automatic annotation (unreviewed entries).

Sub-pathway: L-serine from 3-phospho-D-glycerate
Step 1 of 3: phosphoglycerate dehydrogenase (EC 1.1.1.95); 2-oxoglutarate reductase (EC 1.1.1.399). Genes: LV83_00693 (A0A327PQ64)
  (2R)-3-phosphoglycerate + NAD(+) = 3-phosphooxypyruvate + NADH + H(+) [RHEA:12641]
  (R)-2-hydroxyglutarate + NAD(+) = 2-oxoglutarate + NADH + H(+) [RHEA:49612]
Step 2 of 3: phosphoserine transaminase (EC 2.6.1.52). Genes: LV83_03130 (A0A327P7F9)
  O-phospho-L-serine + 2-oxoglutarate = 3-phosphooxypyruvate + L-glutamate [RHEA:14329]
  4-(phosphooxy)-L-threonine + 2-oxoglutarate = (R)-3-hydroxy-2-oxo-4-phosphooxybutanoate + L-glutamate [RHEA:16573]
